# Streptococcus mitis SK637

Carbohydrate-active enzymes of this genome, by CAZy family (locus or protein name [GenBank protein]).
Taxonomy ID: 28037
Lineage: cellular organisms; Bacteria; Bacillati; Bacillota; Bacilli; Lactobacillales; Streptococcaceae; Streptococcus; group; Streptococcus mitis
Glycoside Hydrolases (GH) in 23 proteins; GlycosylTransferases (GT) in 35 proteins; Carbohydrate Esterases (CE) in 3 proteins; Carbohydrate-Binding Modules (CBM) in 10 proteins

GH1 (2): SK637_01672 [QBZ14193.1]; SK637_00914 [QBZ13447.1]
GH2+CBM71 (1): SK637_01803 [QBZ14322.1]
GH13 (3): SK637_01595 [QBZ14116.1]; SK637_00335 [QBZ12897.1]; SK637_00680 [QBZ13217.1]
GH20 (1): SK637_01797 [QBZ14316.1]
GH23 (1): SK637_01008 [QBZ13537.1]
GH25 (2): SK637_01404 [QBZ13927.1]; SK637_01167 [QBZ13692.1]
GH29 (1): SK637_01802 [QBZ14321.1]
GH32 (1): SK637_01460 [QBZ13983.1]
GH35 (1): SK637_00078 [QBZ12678.1]
GH38 (1): SK637_01799 [QBZ14318.1]
GH73 (1): SK637_00849 [QBZ13382.1]
GH77 (1): SK637_00144 [QBZ12742.1]
GH85+CBM32 (1): SK637_00351 [QBZ12913.1]
GH92 (1): SK637_01801 [QBZ14320.1]
GH125 (1): SK637_01800 [QBZ14319.1]
GT2 (8): SK637_01784 [QBZ14303.1]; SK637_01584 [QBZ14105.1]; SK637_00699 [QBZ13236.1]; SK637_00601 [QBZ13140.1]; SK637_01505 [QBZ14028.1]; SK637_01585 [QBZ14106.1]; SK637_01502 [QBZ14025.1]; SK637_00102 [QBZ12700.1]
GT4 (5): SK637_01496 [QBZ14019.1]; SK637_00875 [QBZ13408.1]; SK637_00698 [QBZ13235.1]; SK637_00874 [QBZ13407.1]; SK637_01586 [QBZ14107.1]
GT5 (1): SK637_01045 [QBZ13573.1]
GT8 (6): SK637_01503 (fragment) [QBZ14026.1]; SK637_01509 (fragment) [QBZ14032.1]; SK637_01495 [QBZ14018.1]; SK637_01588 (fragment) [QBZ14109.1]; SK637_01508 (fragment) [QBZ14031.1]; SK637_01504 [QBZ14027.1]
GT8+GT101 (1): SK637_01506 (fragment) [QBZ14029.1]
GT28 (1): SK637_01295 [QBZ13818.1]
GT35 (1): SK637_00145 [QBZ12743.1]
GT51 (3): SK637_01578 [QBZ14099.1]; SK637_00150 [QBZ12748.1]; SK637_00234 [QBZ12813.1]
GT52 (1): SK637_00090 [QBZ12690.1]
GT52+GT2 (1): SK637_01815 [QBZ14334.1]
GT113 (1): SK637_01507 (fragment) [QBZ14030.1]
GT119 (2): SK637_00865 [QBZ13398.1]; SK637_00752 [QBZ13289.1]
GT121 (1): SK637_00450 [QBZ12990.1]
GT127 (1): SK637_01583 [QBZ14104.1]
CE4 (1): SK637_01245 [QBZ13768.1]
CE7 (1): SK637_00535 [QBZ13074.1]
CE9 (1): SK637_00198 [QBZ12777.1]
CBM34+GH13 (1): SK637_00989 [QBZ13518.1]
CBM41+CBM41+CBM48+GH13 (1): SK637_01669 [QBZ14190.1]
CBM41+CBM48+GH13 (1): SK637_01049 [QBZ13577.1]
CBM48+GH13 (1): SK637_01048 [QBZ13576.1]
CBM50 (2): SK637_01779 [QBZ14298.1]; SK637_00191 [QBZ12770.1]